Purine nucleoside salvage in Massilia yuzhufengensis

Class: Purine metabolism. Proteins placed by automatic annotation (unreviewed entries).

Other members. Genes: SAMN05216204_10341 (A0A1I1FSV0)
